L-histidine degradation into L-glutamate in Cysteiniphilum litorale

Class: Amino-acid degradation. Proteins placed by automatic annotation (unreviewed entries).

Sub-pathway: N-formimidoyl-L-glutamate from L-histidine
Step 1 of 3: histidine ammonia-lyase (EC 4.3.1.3). Genes: hutH (GCM10010995_24610, A0A8J2Z6L3)
  L-histidine = trans-urocanate + NH4(+) [RHEA:21232]
Step 2 of 3: urocanate hydratase (EC 4.2.1.49). Genes: hutU (GCM10010995_24600, A0A8J2Z6H0)
  4-imidazolone-5-propanoate = trans-urocanate + H2O [RHEA:13101]
Step 3 of 3: imidazolonepropionase (EC 3.5.2.7). Genes: hutI (GCM10010995_24620, A0A8J2Z6S0)
  4-imidazolone-5-propanoate + H2O = N-formimidoyl-L-glutamate [RHEA:23660]
